AGORA2 Lactobacillus gasseri ERR1203930: Vitamin B6 metabolism
Organism: Lactobacillus gasseri ERR1203930
9 reactions and 5 genes.
Reactions are grouped by the subsystem they have in other AGORA2 strains.

1. 4-Hydroxy-L-threonine synthase (4HTHRS), EC 4.2.3.1
   Water + O-Phospho-4-hydroxy-L-threonine -> 4-Hydroxy-L-threonine + hydrogenphosphate  (cytoplasm)
   Genes: ERR1203930.contigs.RAST.CDS.1820

2. Erythrose 4-phosphate dehydrogenase (E4PD), EC 1.2.1.72
   D-Erythrose 4-phosphate + Water + Nicotinamide adenine dinucleotide <-> 4-Phospho-D-erythronate + 2 proton + Nicotinamide adenine dinucleotide - reduced  (cytoplasm)
   Genes: ERR1203930.contigs.RAST.CDS.699

3. Pyridoxine biosynthesis glutamine amidotransferase (PLPS), EC 2.4.2.-
   Glyceraldehyde 3-phosphate + L-glutamine + D-ribulose 5-phosphate(2-) -> L-glutamate + 3 Water + proton + hydrogenphosphate + Pyridoxal 5-phosphate  (cytoplasm)

4. Pyridoxamine Kinase (PYDAMK), EC 2.7.1.35
   ATP + Pyridoxamine -> ADP + proton + Pyridoxamine 5-phosphate  (cytoplasm)
   Genes: ERR1203930.contigs.RAST.CDS.1638

5. Pyridoxamine 5-Phosphate Oxidase (PYAM5POr), EC 1.4.3.5
   Water + O2 + Pyridoxamine 5-phosphate -> Hydrogen peroxide + Ammonium + Pyridoxal 5-phosphate  (cytoplasm)
   Genes: ERR1203930.contigs.RAST.CDS.215 or ERR1203930.contigs.RAST.CDS.1929

6. Pyridoxal Kinase (PYDXK), EC 2.7.1.35
   ATP + Pyridoxal -> ADP + proton + Pyridoxal 5-phosphate  (cytoplasm)
   Genes: ERR1203930.contigs.RAST.CDS.1638

7. Pyridoxine Kinase (PYDXNK), EC 2.7.1.35
   ATP + Pyridoxine -> ADP + proton + Pyridoxine 5-phosphate  (cytoplasm)
   Genes: ERR1203930.contigs.RAST.CDS.1638

8. Pyridoxine 5-Phosphate Oxidase (PDX5PO), EC 1.4.3.5
   O2 + Pyridoxine 5-phosphate -> Hydrogen peroxide + Pyridoxal 5-phosphate  (cytoplasm)
   Genes: ERR1203930.contigs.RAST.CDS.1929 or ERR1203930.contigs.RAST.CDS.215

9. pyridoxine 5-phosphate oxidase (anaerboic (PDX5PO2), EC 1.4.3.5
   Nicotinamide adenine dinucleotide + Pyridoxine 5-phosphate -> proton + Nicotinamide adenine dinucleotide - reduced + Pyridoxal 5-phosphate  (cytoplasm)

Genes: ERR1203930.contigs.RAST.CDS.1820, ERR1203930.contigs.RAST.CDS.699, ERR1203930.contigs.RAST.CDS.1929, ERR1203930.contigs.RAST.CDS.215, ERR1203930.contigs.RAST.CDS.1638